# Bacterial chemotaxis - Bacillus stercoris
KEGG pathway bstr02030
Organism: Bacillus stercoris (Prokaryotes > Bacteria > Bacilli > Bacillus)
Genes are placed on KEGG's reference pathway by orthology. The organism may not use every step.
Class: Cellular Processes > Cell motility

Chemotaxis is the process by which cells sense chemical gradients in their environment and then move towards more favorable conditions. In chemotaxis, events at the receptors control autophosphorylation of the CheA histidine kinase, and the phosphohistidine is the substrate for the response regulator CheY, which catalyzes the transfer of the phosphoryl group to a conserved aspartate. The resulting CheY-P can interact with the switch mechanism in the motor. This interaction causes a change in behavior, such as in direction or speed of rotation of flagella.

## Interactions and regulation (reference wiring, genes placed by orthology)
  Key: -> activation, -| inhibition, => induced expression, =| repressed expression, --- binding, -+- dissociation, ..> indirect effect, -/- lost interaction, ... state change.
  cheA -> cheY/QI003_09705 [cheY]/QI003_13130 [cheY]; cheB; cheV (phosphorylation)
  cheB -> tlpC group (tlpC, mcpC, tlpB, mcpA, tlpA, mcpB, yvaQ, QI003_10085 [mcp], QI003_13515 [mcp]) (demethylation, inhibition)
  tlpC group -> the complex of cheW + cheA
  cheY/QI003_09705 [cheY]/QI003_13130 [cheY] ..> the complex of fliY + fliM + fliG
  cheY/QI003_09705 [cheY]/QI003_13130 [cheY] -+- cheC
  cheC --- cheD
  cheD -> tlpC group
  the complex of fliY + fliM + fliG ..> the complex of motA/motP + motB/motS
  cheR -> tlpC group (methylation, inhibition)
  fliY -| cheY/QI003_09705 [cheY]/QI003_13130 [cheY] (dephosphorylation)
  D-Ribose -> rbsB

## Genes
  tlpC (QI003_01960): methyl-accepting chemotaxis protein TlpC [K03406]
  mcpC (QI003_07560): methyl-accepting chemotaxis protein McpC [K03406]
  tlpB (QI003_18955): methyl-accepting chemotaxis protein TlpB [K03406]
  mcpA (QI003_18960): methyl-accepting chemotaxis protein [K03406]
  tlpA (QI003_18965): methyl-accepting chemotaxis protein TlpA [K03406]
  mcpB (QI003_18970): methyl-accepting chemotaxis protein McpB [K03406]
  yvaQ (QI003_20340): methyl-accepting chemotaxis protein [K03406]
  QI003_10085: methyl-accepting chemotaxis protein [K03406]
  QI003_13515: methyl-accepting chemotaxis protein [K03406]
  rbsB (QI003_21425): ribose ABC transporter substrate-binding protein RbsB [K10439]
  cheA (QI003_08820): chemotaxis protein CheA [K03407; EC 2.7.13.3]
  cheA (QI003_12245): chemotaxis protein CheA [K03407; EC 2.7.13.3]
  cheW (QI003_08825): chemotaxis protein CheW [K03408]
  cheW (QI003_12250): chemotaxis protein CheW [K03408]
  cheY (QI003_08770): chemotaxis protein CheY [K03413]
  QI003_09705: response regulator [K03413]
  cheY (QI003_12195): chemotaxis protein CheY [K03413]
  QI003_13130: response regulator [K03413]
  cheC (QI003_08830): CheY-P phosphatase CheC [K03410]
  cheC (QI003_12255): CheY-P phosphatase CheC [K03410]
  cheB (QI003_08815): protein-glutamate O-methylesterase CheB [K03412; EC 3.1.1.61, 3.5.1.44]
  cheB (QI003_12240): protein-glutamate O-methylesterase CheB [K03412; EC 3.1.1.61, 3.5.1.44]
  cheV (QI003_07600): chemotaxis protein CheV [K03415]
  cheD (QI003_08835): chemoreceptor glutamine deamidase CheD [K03411; EC 3.5.1.44]
  cheD (QI003_12260): chemoreceptor glutamine deamidase CheD [K03411; EC 3.5.1.44]
  cheR (QI003_11280): protein-glutamate O-methyltransferase CheR [K00575; EC 2.1.1.80]
  cheR (QI003_14710): protein-glutamate O-methyltransferase CheR [K00575; EC 2.1.1.80]
  fliG (QI003_08710): flagellar motor switch protein FliG [K02410]
  fliG (QI003_12135): flagellar motor switch protein FliG [K02410]
  fliM (QI003_08760): flagellar motor switch protein FliM [K02416]
  fliM (QI003_12185): flagellar motor switch protein FliM [K02416]
  fliY (QI003_08765): flagellar motor switch phosphatase FliY [K02417]
  fliY (QI003_12190): flagellar motor switch phosphatase FliY [K02417]
  motA (QI003_07390): flagellar motor stator protein MotA [K02556]
  motP (QI003_18075): flagellar motor protein MotP [K02556]
  motB (QI003_07385): flagellar motor protein MotB [K02557]
  motS (QI003_18070): flagellar motor protein MotS [K02557]
